Pathway: Phagosome - Pieris brassicae (large cabbage white)
KEGG pathway pbx04145
Organism: Pieris brassicae (large cabbage white) (Eukaryotes > Animals > Insects > Lepidoptera)
Genes are placed on KEGG's reference pathway by orthology. The organism may not use every step.
Class: Cellular Processes > Transport and catabolism

Phagocytosis is the process of taking in relatively large particles by a cell, and is a central mechanism in the tissue remodeling, inflammation, and defense against infectious agents. A phagosome is formed when the specific receptors on the phagocyte surface recognize ligands on the particle surface. After formation, nascent phagosomes progressively acquire digestive characteristics. This maturation of phagosomes involves regulated interaction with the other membrane organelles, including recycling endosomes, late endosomes and lysosomes. The fusion of phagosomes and lysosomes releases toxic products that kill most bacteria and degrade them into fragments. However, some bacteria have strategies to escape the bactericidal mechanisms associated with phagocytosis and survive within host phagocytes.

## Interactions and regulation (reference wiring, genes placed by orthology)
  Key: -> activation, -| inhibition, => induced expression, =| repressed expression, --- binding, -+- dissociation, ..> indirect effect, -/- lost interaction, ... state change.
  Rab5 --- Pi3K59F
  the complex of Dhc64C group (Dhc64C, btv, sw, Dlic) + Rab7 --- the complex of Tua3 group (Tua3, Tua1, Tua2, 123713592 [TUBA], 123718715 [TUBA]) + Tub1 group (Tub1, 123707051 [TUBB], 123707836 [TUBB], 123708370 [TUBB], 123708371 [TUBB], 123708372 [TUBB], 123714901 [TUBB], 123714940 [TUBB], 123715791 [TUBB])
  Tua3 group --- Tub1 group

## Genes
  Syx7 (123718386): syntaxin-7 [K13813]
  A1 (123711259): actin, muscle [K05692]
  123715420: actin, cytoplasmic A3a [K05692]
  123715440: actin-5C [K05692]
  shi (123707728): dynamin isoform X1 [K01528; EC 3.6.5.5]
  Syx18 (123706877): syntaxin-18 [K08492]
  Sec22 (123714284): vesicle-trafficking protein SEC22b [K08517]
  Pi3K92E (123708079): phosphatidylinositol 4,5-bisphosphate 3-kinase catalytic subunit delta isoform [K00922; EC 2.7.1.153]
  Pi3K21B (123717367): phosphatidylinositol 3-kinase regulatory subunit gamma [K02649]
  Gapvd1 (123707136): receptor-mediated endocytosis protein 6 homolog isoform X1 [K27566]
  Rab5 (123709121): ras-related protein Rab-5B [K07888]
  Pi3K59F (123707796): phosphatidylinositol 3-kinase catalytic subunit type 3 isoform X1 [K00914; EC 2.7.1.137]
  Hrs (123707982): hepatocyte growth factor-regulated tyrosine kinase substrate isoform X1 [K12182]
  123714390: V-type proton ATPase catalytic subunit A [K02145; EC 7.1.2.2]
  Vha55 (123720029): V-type proton ATPase subunit B [K02147]
  Vha44 (123710978): V-type proton ATPase subunit C [K02148]
  123707598: V-type proton ATPase subunit D-like [K02149]
  123714572: V-type proton ATPase subunit D [K02149]
  Vha26 (123710198): V-type proton ATPase subunit E [K02150]
  Vha14-1 (123711152): V-type proton ATPase subunit F [K02151]
  Vha13 (123714556): V-type proton ATPase subunit G [K02152]
  123718080: V-type proton ATPase subunit e 2-like [K02153]
  Vha100-2 (123707949): V-type proton ATPase 116 kDa subunit a1 [K02154]
  123710656: V-type proton ATPase 116 kDa subunit a1-like [K02154]
  Vha100-1 (123710886): V-type proton ATPase 116 kDa subunit a1 isoform X1 [K02154]
  123718537: V-type proton ATPase 116 kDa subunit a1-like [K02154]
  VhaAC39-1 (123712603): V-type proton ATPase subunit d [K02146]
  VhaSFD (123712832): V-type proton ATPase subunit H isoform X1 [K02144]
  VATPc (123711060): V-type proton ATPase 16 kDa proteolipid subunit [K02155]
  VhaPPA1-1 (123714560): V-type proton ATPase 21 kDa proteolipid subunit [K03661]
  Mon1 (123711220): protein SAND [K20195]
  Ccz1 (123709605): vacuolar fusion protein CCZ1 homolog [K27045]
  Rab7 (123707544): ras-related protein Rab-7a [K07897; EC 3.6.5.2]
  123714059: oxysterol-binding protein-related protein 1 isoform X1 [K20174]
  Dhc64C (123706896): dynein heavy chain, cytoplasmic isoform X1 [K10413]
  btv (123714875): cytoplasmic dynein 2 heavy chain 1 [K10414]
  sw (123708384): cytoplasmic dynein 1 intermediate chain isoform X1 [K10415]
  Dlic (123708223): cytoplasmic dynein 1 light intermediate chain 2 [K10416]
  123712785: dynein light chain 2, cytoplasmic [K10418]
  123707173: dynein light chain roadblock-type 2-like isoform X1 [K10419]
  123707473: dynein light chain roadblock-type 2-like [K10419]
  123707678: dynein light chain roadblock-type 2-like [K10419]
  robl (123720187): dynein light chain roadblock-type 2 [K10419]
  Dlc90F (123709845): dynein light chain Tctex-type [K10420]
  DCTN1-p150 (123717940): dynactin subunit 1 isoform X1 [K04648]
  DCTN2-p50 (123709758): dynactin subunit 2 [K10424]
  123714205: uncharacterized protein LOC123714205 [K10425]
  DCTN4-p62 (123714081): dynactin subunit 4 [K10426]
  DCTN5-p25 (123709763): dynactin subunit 5 [K10427]
  DCTN6-p27 (123710846): dynactin subunit 6 [K10428]
  Arp1 (123718235): alpha-centractin [K16575]
  Arp10 (123711029): actin-related protein 10 [K16576]
  Tua3 (123711777): tubulin alpha-8 chain-like isoform X1 [K07374]
  123713592: tubulin alpha chain-like isoform X1 [K07374]
  Tua1 (123715130): tubulin alpha chain [K07374]
  Tua2 (123716027): tubulin alpha chain [K07374]
  123718715: tubulin alpha-1 chain-like [K07374]
  123707051: tubulin beta-1 chain [K07375]
  Tub1 (123707683): tubulin beta-1 chain-like [K07375]
  123707836: tubulin beta chain-like [K07375]
  123708370: tubulin beta chain-like [K07375]
  123708371: tubulin beta-4B chain-like [K07375]
  123708372: tubulin beta-4B chain-like [K07375]
  123714901: tubulin beta chain-like [K07375]
  123714940: tubulin beta chain-like [K07375]
  123715791: tubulin beta chain [K07375]
  Vps39 (123709250): vam6/Vps39-like protein [K20183]
  lt (123712047): vacuolar protein sorting-associated protein 41 homolog [K20184]
  Vps16A (123708653): vacuolar protein sorting-associated protein 16 homolog [K20180]
  dor (123708554): vacuolar protein sorting-associated protein 18 homolog [K20181]
  car (123709583): vacuolar protein sorting-associated protein 33A [K20182]
  NOS1 (123708272): nitric oxide synthase-like isoform X1 [K13240; EC 1.14.13.39]
  Nos (123708858): nitric oxide synthase-like protein isoform X1 [K13240; EC 1.14.13.39]
  Bcp (123720857): cathepsin L isoform X1 [K01365; EC 3.4.22.15]
  CtsB (123708335): cathepsin B [K01363; EC 3.4.22.1]
  CatD (123719730): lysosomal aspartic protease [K01379; EC 3.4.23.5]
  Sec61alpha (123714419): protein transport protein Sec61 subunit alpha [K10956]
  Sec61beta (123711862): protein transport protein Sec61 subunit beta [K09481]
  123711497: protein transport protein Sec61 subunit gamma [K07342]
  Crt (123714146): calreticulin [K08057]
  Cnx99A (123712351): calnexin isoform X1 [K08054]
  mys (123710723): integrin beta-PS [K05719]
  Tsp (123712796): cartilage oligomeric matrix protein [K04659]
  123708194: ras-related protein Rac1 [K04392]
  Mtl (123708647): ras-related C3 botulinum toxin substrate 1 [K04392]
  RhoL (123717683): ras-like GTP-binding protein RhoL [K04392]
  Atg6 (123720627): beclin-1-like protein [K08334]
  Vps15 (123706944): phosphoinositide 3-kinase regulatory subunit 4 [K08333; EC 2.7.11.1]
  Atg8 (123708910): gamma-aminobutyric acid receptor-associated protein [K08341]
  123710118: uncharacterized protein LOC123710118 isoform X1 [K10435]
  Atg4a (123708287): cysteine protease ATG4B [K08342; EC 3.4.22.-]
  Atg4b (123716743): cysteine protease ATG4D [K08342; EC 3.4.22.-]
  Atg5 (123706833): autophagy protein 5 isoform X1 [K08339]
  Atg12 (123708302): autophagy protein 12-like [K08336]
  Atg16 (123714705): autophagy-related protein 16 isoform X1 [K17890]
  Atg7 (123706757): ubiquitin-like modifier-activating enzyme ATG7 [K08337]
  Atg3 (123707362): ubiquitin-like-conjugating enzyme ATG3 [K08343]
  Rab27 (123714145): ras-related protein Rab-27A [K07885]
  123711095: vesicle-associated membrane protein 2-like isoform X1 [K13504]
  123712498: synaptobrevin-1-like isoform X1 [K13504]
  123714946: synaptobrevin-1-like [K13504]
  Vamp7 (123710748): vesicle-associated membrane protein 7 [K08515]
  123708353: LOW QUALITY PROTEIN: lysozyme-like [K13915; EC 3.2.1.17]
  123708889: lysozyme-like [K13915; EC 3.2.1.17]
  Llp1 (123710606): lysozyme-like [K13915; EC 3.2.1.17]
  123708285: CD63 antigen-like [K06497]
  123708325: CD63 antigen-like isoform X1 [K06497]
  123708394: CD63 antigen-like [K06497]
  123708595: CD63 antigen-like [K06497]
  123707405: aminopeptidase N-like isoform X1 [K11140; EC 3.4.11.2]
  superdeath (123710960): aminopeptidase N [K11140; EC 3.4.11.2]
  123709451: membrane-bound alkaline phosphatase-like isoform X1 [K01077; EC 3.1.3.1]
  123709835: membrane-bound alkaline phosphatase-like isoform X1 [K01077; EC 3.1.3.1]
  123710045: alkaline phosphatase-like isoform X1 [K01077; EC 3.1.3.1]
  123710852: alkaline phosphatase-like [K01077; EC 3.1.3.1]
  123712010: membrane-bound alkaline phosphatase-like [K01077; EC 3.1.3.1]
  123712735: membrane-bound alkaline phosphatase-like [K01077; EC 3.1.3.1]
  123713281: membrane-bound alkaline phosphatase-like [K01077; EC 3.1.3.1]
  123713282: membrane-bound alkaline phosphatase-like [K01077; EC 3.1.3.1]
  123715255: alkaline phosphatase-like [K01077; EC 3.1.3.1]
  123720635: alkaline phosphatase-like isoform X1 [K01077; EC 3.1.3.1]

## Compounds on the reference map, across all species
1-Phosphatidyl-1D-myo-inositol 3-phosphate

## Related pathways
  Lysosome; Endocytosis
